Organism: Streptomyces zinciresistens K42. Proteins placed by automatic annotation (unreviewed entries).

Sub-pathway: 2-oxobutanoate from pyruvate
Step 1 of 3: (R)-citramalate synthase (EC 2.3.3.21). Genes: SZN_16240 (G2GCL2)
  pyruvate + acetyl-CoA + H2O = (3R)-citramalate + CoA + H(+) [RHEA:19045]

Sub-pathway: L-isoleucine from 2-oxobutanoate
Step 1 of 4: acetolactate synthase (EC 2.2.1.6). Genes: SZN_16160 (G2GCM7), ilvH (SZN_16165, G2GCM8)
  2 pyruvate + H(+) = (2S)-2-acetolactate + CO2 [RHEA:25249]
Step 2 of 4: ketol-acid reductoisomerase (NADP(+)) (EC 1.1.1.86); ketol-acid reductoisomerase [NAD(P)(+)] (EC 1.1.1.383). Genes: ilvC (SZN_16170, G2GCM9)
  (2R)-2,3-dihydroxy-3-methylbutanoate + NADP(+) = (2S)-2-acetolactate + NADPH + H(+) [RHEA:22068]
  (2R,3R)-2,3-dihydroxy-3-methylpentanoate + NADP(+) = (S)-2-ethyl-2-hydroxy-3-oxobutanoate + NADPH + H(+) [RHEA:13493]
Step 3 of 4: dihydroxy-acid dehydratase (EC 4.2.1.9). Genes: ilvD (SZN_34772, G2GN49)
  (2R)-2,3-dihydroxy-3-methylbutanoate = 3-methyl-2-oxobutanoate + H2O [RHEA:24809]
  (2R,3R)-2,3-dihydroxy-3-methylpentanoate = (S)-3-methyl-2-oxopentanoate + H2O [RHEA:27694]
Step 4 of 4: branched-chain-amino-acid transaminase (EC 2.6.1.42). Genes: SZN_16210 (G2GCK6)
  L-valine + 2-oxoglutarate = 3-methyl-2-oxobutanoate + L-glutamate [RHEA:24813]
  L-leucine + 2-oxoglutarate = 4-methyl-2-oxopentanoate + L-glutamate [RHEA:18321]
  L-isoleucine + 2-oxoglutarate = (S)-3-methyl-2-oxopentanoate + L-glutamate [RHEA:24801]

Not placed at a step:
Other members. Genes: SZN_34073 (G2GMR0)

Pathway: L-isoleucine biosynthesis (amino-acid biosynthesis) in Streptomyces zinciresistens K42.
